Heme O biosynthesis in Corynebacterium lizhenjunii

Class: Porphyrin-containing compound metabolism. Proteins placed by automatic annotation (unreviewed entries).

Sub-pathway: heme O from protoheme
Step 1 of 1: heme o synthase (EC 2.5.1.141). Genes: ctaB (G7Y31_06105, A0A7T0KDM4)
  heme b + (2E,6E)-farnesyl diphosphate + H2O = Fe(II)-heme o + diphosphate [RHEA:28070]
